Organism: Mus musculus (translated from human by orthology)

Regulation collected from pathway and interaction resources:
- Lpl (Lipoprotein lipase) activates [this gene product] [HINT, HPRD, Wang; PMID 10727238, 11579204]
- Hnf4a (Hepatocyte nuclear factor 4-alpha) acts on [this gene product] [SPIKE; PMID 9651383]
- Signalling regulators without a cited paper, each activates [this gene product]: Apoa5, Nr1h4 [Wang]
- Ppara (Peroxisome proliferator-activated receptor alpha) induces transcription of [this gene product] [ExTRI, NTNU.Curated; PMID 9226459]
- Stat1 induces transcription of [this gene product] [ExTRI, NTNU.Curated; PMID 22808166]
- Transcription factors without a cited paper, each regulates transcription of [this gene product]: Nr2f2 [TFe, DoRothEA confidence A]

Target: Apoc2
Identifier: Q05020
Protein name: Apolipoprotein C-II